L-tyrosine biosynthesis in Photorhabdus khanii NC19

Class: Amino-acid biosynthesis. Proteins placed by automatic annotation (unreviewed entries).

Sub-pathway: (4-hydroxyphenyl)pyruvate from prephenate (NAD(+) route)
Step 1 of 1: prephenate dehydrogenase (EC 1.3.1.12); chorismate mutase (EC 5.4.99.5). Genes: PTE_04342 (W3V4D1)
  prephenate + NAD(+) = 3-(4-hydroxyphenyl)pyruvate + CO2 + NADH [RHEA:13869]
  chorismate = prephenate [RHEA:13897]
